Organism: Serratia ficaria. Proteins placed by automatic annotation (unreviewed entries).

Sub-pathway: 5-aminolevulinate from L-glutamyl-tRNA(Glu)
Step 1 of 2: glutamyl-tRNA reductase (EC 1.2.1.70). Genes: hemA (SAMEA4384070_02060, A0A240BYM3)
  (S)-4-amino-5-oxopentanoate + tRNA(Glu) + NADP(+) = L-glutamyl-tRNA(Glu) + NADPH + H(+) [RHEA:12344]
Step 2 of 2: glutamate-1-semialdehyde 2,1-aminomutase (EC 5.4.3.8). Genes: hemL (SAMEA4384070_00806, A0A240B0K5)
  (S)-4-amino-5-oxopentanoate = 5-aminolevulinate [RHEA:14265]

Sub-pathway: coproporphyrinogen-III from 5-aminolevulinate
Step 1 of 4: porphobilinogen synthase (EC 4.2.1.24). Genes: hemB (SAMEA4384070_00229, A0A240AGM0)
  2 5-aminolevulinate = porphobilinogen + 2 H2O + H(+) [RHEA:24064]
Step 2 of 4: hydroxymethylbilane synthase (EC 2.5.1.61). Genes: hemC (SAMEA4384070_00147, A0A240ABA0)
  4 porphobilinogen + H2O = hydroxymethylbilane + 4 NH4(+) [RHEA:13185]
Step 3 of 4: uroporphyrinogen-III synthase (EC 4.2.1.75). Genes: SAMEA4384070_00146 (A0A240AC41)
  hydroxymethylbilane = uroporphyrinogen III + H2O [RHEA:18965]
Step 4 of 4: uroporphyrinogen decarboxylase (EC 4.1.1.37). Genes: hemE (SAMEA4384070_00277, A0A240AJ03)
  uroporphyrinogen III + 4 H(+) = coproporphyrinogen III + 4 CO2 [RHEA:19865]

Sub-pathway: protoporphyrinogen-IX from coproporphyrinogen-III (AdoMet route)
Step 1 of 1: coproporphyrinogen dehydrogenase (EC 1.3.98.3). Genes: hemN_2 (SAMEA4384070_04802, A0A240CHH1)
  coproporphyrinogen III + 2 S-adenosyl-L-methionine = protoporphyrinogen IX + 2 5'-deoxyadenosine + 2 L-methionine + 2 CO2 [RHEA:15425]

Sub-pathway: protoporphyrinogen-IX from coproporphyrinogen-III (O2 route)
Step 1 of 1: coproporphyrinogen oxidase (EC 1.3.3.3). Genes: hemF (SAMEA4384070_03594, A0A240C7Q4)
  coproporphyrinogen III + O2 + 2 H(+) = protoporphyrinogen IX + 2 CO2 + 2 H2O [RHEA:18257]

Sub-pathway: protoporphyrin-IX from protoporphyrinogen-IX
Step 1 of 1: protoporphyrinogen IX dehydrogenase (quinone) (EC 1.3.5.3). Genes: hemG (SAMEA4384070_00240, A0A240AFJ2)
  protoporphyrinogen IX + 3 a menaquinone = protoporphyrin IX + 3 a menaquinol [RHEA:27409]
  protoporphyrinogen IX + 3 a quinone = protoporphyrin IX + 3 a quinol [RHEA:65032]
  protoporphyrinogen IX + 3 a ubiquinone = protoporphyrin IX + 3 a ubiquinol [RHEA:63936]

Pathway: protoporphyrin-IX biosynthesis (porphyrin-containing compound metabolism) in Serratia ficaria.
